Organism: Drosophila melanogaster

Inferred computationally, by protein orthology, from the curated human pathway; names of forms and residue numbers follow that pathway's proteins.

Steps in order:

Step 1: Active IKK Complex phosphorylates NF-kappa-B inhibitor
Inputs: 4 ATP + NFkB inhibitor:NFkB complex
Outputs: phospho-cact {O-phospho-L-serine at 32, O-phospho-L-serine at 36} + 4 ADP + NFKB1(1-433), NFKB2(1-454):RELA
Takes place in: cytosol
Catalysed by: IKBKG:p-S176,S180-CHUK:p-S177,S181-IKBKB, protein serine/threonine kinase activity (active unit: p-S177,S181-IKBKB (IKKbeta)) (EC 2.7.11.-)
Negative regulators: NKIRAS
Where:
  NFkB inhibitor:NFkB complex = complex of cact, NFKB1(1-433), NFKB2(1-454):RELA
  NFKB1(1-433), NFKB2(1-454):RELA = complex of Homologues of RELA, Rel(1-433)
  Homologues of RELA = any of dl(1-551), Dif(1-551)
  IKBKG:p-S176,S180-CHUK:p-S177,S181-IKBKB = complex of p-S176,S180-CHUK (IKKbeta), p-S177,S181-IKBKB (IKKbeta), IKBKG (key)
  p-S176,S180-CHUK (IKKbeta): with O-phospho-L-serine at 176, O-phospho-L-serine at 180
  p-S177,S181-IKBKB (IKKbeta): with O-phospho-L-serine at 177, O-phospho-L-serine at 181
  NKIRAS = any of NKIRAS1 (kappaB-Ras), NKIRAS2 (kappaB-Ras)
References, PMID: 19666475, 10723127, 27701768, 12221085, 17047224
Follows, from another pathway: NF-kappa-B inhibitor binds NF-kappa-B complex
Leads to: step 2
Leads on, in another pathway, to: NFkB complex translocates from the cytosol to the nucleus

Step 2: NF-kappa-B complex is transported from cytosol to nucleus
Inputs: NFKB1(1-433), NFKB2(1-454):RELA [cytosol]
Outputs: NFKB1(1-433), NFKB2(1-454):RELA [nucleoplasm]
References, PMID: 10723127, 16056267, 15145317
Follows, from another pathway: Active IKBKB phosphorylates NF-kappa-B inhibitor

Members (7): Dif, IKKbeta, Rel, cact, dl, kappaB-Ras, key

These steps make up the pathway: TRAF6 mediated NF-kB activation
Reactome R-DME-933542

Parent pathway: DDX58/IFIH1-mediated induction of interferon-alpha/beta

References, PMID: 18984593